Organism: Arabidopsis thaliana
Source: MapMan bin assignment (Mercator4 X4, Ensembl Plants 39)

Genes assigned to this bin (3):
- AT1G48900 (Signal recognition particle, SRP54 subunit protein)
- AT5G49500 (Signal recognition particle, SRP54 subunit protein)
- ATHSRP54A (signal recognition particle 54 kDa subunit)

MapMan bin: Protein translocation > endoplasmic reticulum > co-translational insertion system > SRP (signal recognition particle) complex > SRP54 component
Identifier: 23.3.1.1.5
Parent bin: Protein translocation > endoplasmic reticulum > co-translational insertion system > SRP (signal recognition particle) complex
